Glycogen biosynthesis in Novipirellula artificiosorum

Class: Glycan biosynthesis. Proteins placed by automatic annotation (unreviewed entries).

Member: glucose-1-phosphate adenylyltransferase (EC 2.7.7.27). Genes: glgC_1 (Poly41_11200, A0A5C6E6L4)
  alpha-D-glucose 1-phosphate + ATP + H(+) = ADP-alpha-D-glucose + diphosphate [RHEA:12120]
Member: starch synthase (EC 2.4.1.21). Genes: glgA (Poly41_35320, A0A5C6DLB7)
  [(1->4)-alpha-D-glucosyl](n) + ADP-alpha-D-glucose = [(1->4)-alpha-D-glucosyl](n+1) + ADP + H(+) [RHEA:18189]
Other members. Genes: glgC_2 (Poly41_42060, A0A5C6DEB6), glgB_1 (Poly41_43250, A0A5C6DJT5)
